A KEGG organism pathway
Organism: Serinicoccus hydrothermalis (Prokaryotes > Bacteria > Actinomycetota > Serinicoccus)
Derived from the reference map by orthology, which does not show that the pathway is active here.

[Reactions]
- Dolichyl phosphate D-mannose + [Protein]-L-serine => (Man)1 (Ser/Thr)1. Dolichyl phosphate D-mannose + [Protein]-L-serine <=> Dolichyl phosphate + G13027 (R07620, EC 2.4.1.109). Catalysed by dolichyl-phosphate-mannose-protein mannosyltransferase: SGUI_1368.

The pathway described above: Mannose type O-glycan biosynthesis - Serinicoccus hydrothermalis
KEGG pathway serj00515
Class: Metabolism > Glycan biosynthesis and metabolism
